Bacterial secretion system - Formosa sediminum
KEGG pathway fop03070
Organism: Formosa sediminum (Prokaryotes > Bacteria > Bacteroidota > Formosa)
Derived from the reference map by orthology, which does not show that the pathway is active here.
Class: Environmental Information Processing > Membrane transport

## Genes
- FNB79_01340: TolC family protein [K12340]
- FNB79_02700: TolC family protein [K12340]
- FNB79_03115: TolC family protein [K12340]
- FNB79_05485: TolC family protein [K12340]
- FNB79_08505: TolC family protein [K12340]
- FNB79_08665: TolC family protein [K12340]
- FNB79_13585: TolC family protein [K12340]
- FNB79_15085: TolC family protein [K12340]
- FNB79_07720: protein translocase subunit SecDF [K12257]
- secE (FNB79_00475): preprotein translocase subunit SecE [K03073]
- secG (FNB79_01895): preprotein translocase subunit SecG [K03075]
- secY (FNB79_07420): preprotein translocase subunit SecY [K03076]
- yajC (FNB79_15780): preprotein translocase subunit YajC [K03210]
- yidC (FNB79_08925): membrane protein insertase YidC [K03217]
- secA (FNB79_09005): preprotein translocase subunit SecA [K03070; EC 7.4.2.8]
- ftsY (FNB79_08875): signal recognition particle-docking protein FtsY [K03110]
- FNB79_07645: signal recognition particle protein [K03106; EC 3.6.5.4]
- FNB79_01485: twin-arginine translocase TatA/TatE family subunit [K03116]
- FNB79_04215: twin-arginine translocase TatA/TatE family subunit [K03116]
- tatC (FNB79_15860): twin-arginine translocase subunit TatC [K03118]
